L-histidine biosynthesis in Rhodopseudomonas palustris HaA2

Class: Amino-acid biosynthesis. Proteins placed by automatic annotation (unreviewed entries).

Sub-pathway: L-histidine from 5-phospho-alpha-D-ribose 1-diphosphate
Step 2 of 9: phosphoribosyl-ATP diphosphatase (EC 3.6.1.31). Genes: hisE (RPB_0869, Q2J1T0), hisE (RPB_0410, Q2J339)
  1-(5-phospho-beta-D-ribosyl)-ATP + H2O = 1-(5-phospho-beta-D-ribosyl)-5'-AMP + diphosphate + H(+) [RHEA:22828]
Step 5 of 9: imidazole glycerol-phosphate synthase (EC 4.3.2.10); glutaminase (EC 3.5.1.2). Genes: hisH (RPB_0407, Q2J342)
  5-[(5-phospho-1-deoxy-D-ribulos-1-ylimino)methylamino]-1-(5-phospho-beta-D-ribosyl)imidazole-4-carboxamide + L-glutamine = D-erythro-1-(imidazol-4-yl)glycerol 3-phosphate + 5-amino-1-(5-phospho-beta-D-ribosyl)imidazole-4-carboxamide + L-glutamate + H(+) [RHEA:24793]
  L-glutamine + H2O = L-glutamate + NH4(+) [RHEA:15889]
Step 9 of 9: histidinol dehydrogenase (EC 1.1.1.23). Genes: hisD (RPB_4350, Q2IRX3)
  L-histidinol + 2 NAD(+) + H2O = L-histidine + 2 NADH + 3 H(+) [RHEA:20641]
